Organism: Butyrivibrio proteoclasticus. Proteins placed by automatic annotation (unreviewed entries).

Sub-pathway: nicotinate D-ribonucleotide from nicotinate
Step 1 of 1: nicotinate phosphoribosyltransferase (EC 6.3.4.21). Genes: pncB (SAMN04487928_13134, A0A1I5XFD6)
  5-phospho-alpha-D-ribose 1-diphosphate + nicotinate + ATP + H2O = nicotinate beta-D-ribonucleotide + ADP + phosphate + diphosphate [RHEA:36163]

Sub-pathway: deamido-NAD(+) from nicotinate D-ribonucleotide
Step 1 of 1: nicotinate-nucleotide adenylyltransferase (EC 2.7.7.18). Genes: nadD (SAMN04487928_102228, A0A1I5QQ19)
  nicotinate beta-D-ribonucleotide + ATP + H(+) = deamido-NAD(+) + diphosphate [RHEA:22860]

Sub-pathway: NAD(+) from deamido-NAD(+) (ammonia route)
Step 1 of 1: NAD(+) synthase (EC 6.3.1.5). Genes: SAMN04487928_13135 (A0A1I5XFF7)
  deamido-NAD(+) + NH4(+) + ATP = AMP + diphosphate + NAD(+) + H(+) [RHEA:21188]

Pathway: NAD(+) biosynthesis (cofactor biosynthesis) in Butyrivibrio proteoclasticus.
